# Citrate cycle (TCA cycle) - Paracoccus yeei
KEGG pathway pye00020
Organism: Paracoccus yeei (Prokaryotes > Bacteria > Alphaproteobacteria > Paracoccus)
Genes are placed on KEGG's reference pathway by orthology. The organism may not use every step.
Class: Metabolism > Carbohydrate metabolism

The citrate cycle (TCA cycle, Krebs cycle) is an important aerobic pathway for the final steps of the oxidation of carbohydrates and fatty acids. The cycle starts with acetyl-CoA, the activated form of acetate, derived from glycolysis and pyruvate oxidation for carbohydrates and from beta oxidation of fatty acids. The two-carbon acetyl group in acetyl-CoA is transferred to the four-carbon compound of oxaloacetate to form the six-carbon compound of citrate. In a series of reactions two carbons in citrate are oxidized to CO2 and the reaction pathway supplies NADH for use in the oxidative phosphorylation and other metabolic processes. The pathway also supplies important precursor metabolites including 2-oxoglutarate. At the end of the cycle the remaining four-carbon part is transformed back to oxaloacetate. According to the genome sequence data, many organisms seem to lack genes for the full cycle, but contain genes for specific segments.

[Citrate cycle (TCA cycle, Krebs cycle) (module M00009, complete in this genome)]
1. Acetyl-CoA + Oxaloacetate <=> Citrate. Citrate + CoA <=> Acetyl-CoA + H2O + Oxaloacetate (R00351, EC 2.3.3.1). Catalysed by citrate synthase: gltA (A6J80_04310).
2. Citrate <=> Isocitrate. Citrate <=> cis-Aconitate + H2O (R01325, EC 4.2.1.3). Catalysed by aconitate hydratase: acnA (A6J80_14350). Then: Isocitrate <=> cis-Aconitate + H2O (R01900, EC 4.2.1.3). Catalysed by aconitate hydratase: acnA. Alternatively: Citrate <=> Isocitrate (R01324, EC 4.2.1.3). Catalysed by aconitate hydratase: acnA.
3. Isocitrate => 2-Oxoglutarate. Isocitrate + NADP+ <=> Oxalosuccinate + NADPH + H+ (R01899, EC 1.1.1.42). Catalysed by isocitrate dehydrogenase: A6J80_13710. Then: Oxalosuccinate <=> 2-Oxoglutarate + CO2 (R00268, EC 1.1.1.42). Catalysed by isocitrate dehydrogenase: A6J80_13710. Alternatively: Isocitrate + NADP+ <=> 2-Oxoglutarate + CO2 + NADPH + H+ (R00267, EC 1.1.1.42). Catalysed by isocitrate dehydrogenase: A6J80_13710.
4. 2-Oxoglutarate + Enzyme N6-(lipoyl)lysine => [Dihydrolipoyllysine-residue succinyltransferase] S-succinyldihydrolipoyllysine. 2-Oxoglutarate + Thiamin diphosphate <=> 3-Carboxy-1-hydroxypropyl-ThPP + CO2 (R00621, EC 1.2.4.2). Catalysed by 2-oxoglutarate dehydrogenase E1 component: sucA (A6J80_13260). Then: 3-Carboxy-1-hydroxypropyl-ThPP + Enzyme N6-(lipoyl)lysine <=> [Dihydrolipoyllysine-residue succinyltransferase] S-succinyldihydrolipoyllysine + Thiamin diphosphate (R03316, EC 1.2.4.2). Catalysed by 2-oxoglutarate dehydrogenase E1 component: sucA. Alternatively: 2-Oxoglutarate + Enzyme N6-(lipoyl)lysine <=> [Dihydrolipoyllysine-residue succinyltransferase] S-succinyldihydrolipoyllysine + CO2 (R01700, EC 1.2.4.2). Catalysed by 2-oxoglutarate dehydrogenase E1 component: sucA.
5. [Dihydrolipoyllysine-residue succinyltransferase] S-succinyldihydrolipoyllysine <=> Succinyl-CoA + Enzyme N6-(dihydrolipoyl)lysine. Succinyl-CoA + Enzyme N6-(dihydrolipoyl)lysine <=> CoA + [Dihydrolipoyllysine-residue succinyltransferase] S-succinyldihydrolipoyllysine (R02570, EC 2.3.1.61). Catalysed by 2-oxoglutarate dehydrogenase E2 component (dihydrolipoamide succinyltransferase): A6J80_13255.
6. Enzyme N6-(dihydrolipoyl)lysine <=> Enzyme N6-(lipoyl)lysine. Enzyme N6-(dihydrolipoyl)lysine + NAD+ <=> Enzyme N6-(lipoyl)lysine + NADH + H+ (R07618, EC 1.8.1.4). Catalysed by dihydrolipoyl dehydrogenase: lpdA (A6J80_13240), lpdA (A6J80_14910).
7. Succinyl-CoA <=> Succinate. ATP + Succinate + CoA <=> ADP + Orthophosphate + Succinyl-CoA (R00405, EC 6.2.1.5). Catalysed by succinyl-CoA synthetase alpha subunit: A6J80_13270; succinyl-CoA synthetase beta subunit: A6J80_13280. Alternatively: Succinyl-CoA + Acetate <=> Acetyl-CoA + Succinate (R10343, EC 2.8.3.18). Catalysed by succinyl-CoA:acetate CoA-transferase: A6J80_14780.
8. Succinate <=> Fumarate. Quinone + Succinate <=> Hydroquinone + Fumarate (R02164, EC 1.3.5.1). Catalysed by succinate dehydrogenase flavoprotein subunit: A6J80_13330; succinate dehydrogenase iron-sulfur subunit: A6J80_13345; succinate dehydrogenase cytochrome b subunit: sdhC (A6J80_13320); succinate dehydrogenase membrane anchor subunit: A6J80_13325.
9. Fumarate <=> (S)-Malate. (S)-Malate <=> Fumarate + H2O (R01082, EC 4.2.1.2). Catalysed by fumarate hydratase, class II: fumC (A6J80_06440).
10. (S)-Malate <=> Oxaloacetate. (S)-Malate + NAD+ <=> Oxaloacetate + NADH + H+ (R00342, EC 1.1.1.37). Catalysed by malate dehydrogenase: mdh (A6J80_13285).

[Pyruvate oxidation, pyruvate => acetyl-CoA (module M00307, complete in this genome)]
1. Pyruvate + Thiamin diphosphate => 2-(alpha-Hydroxyethyl)thiamine diphosphate. Pyruvate + Thiamin diphosphate <=> 2-(alpha-Hydroxyethyl)thiamine diphosphate + CO2 (R00014, EC 1.2.4.1). Catalysed by pyruvate dehydrogenase E1 component subunit alpha: pdhA (A6J80_12755); pyruvate dehydrogenase E1 component subunit beta: A6J80_12750.
2. 2-(alpha-Hydroxyethyl)thiamine diphosphate + Enzyme N6-(lipoyl)lysine <=> [Dihydrolipoyllysine-residue acetyltransferase] S-acetyldihydrolipoyllysine + Thiamin diphosphate (R03270, EC 1.2.4.1). Catalysed by pyruvate dehydrogenase E1 component subunit alpha: pdhA; pyruvate dehydrogenase E1 component subunit beta: A6J80_12750.
3. [Dihydrolipoyllysine-residue acetyltransferase] S-acetyldihydrolipoyllysine <=> Acetyl-CoA + Enzyme N6-(dihydrolipoyl)lysine. Acetyl-CoA + Enzyme N6-(dihydrolipoyl)lysine <=> CoA + [Dihydrolipoyllysine-residue acetyltransferase] S-acetyldihydrolipoyllysine (R02569, EC 2.3.1.12). Catalysed by pyruvate dehydrogenase E2 component (dihydrolipoyllysine-residue acetyltransferase): A6J80_12745.
Alternative to steps 1-3: Pyruvate => Acetyl-CoA. Pyruvate + CoA + NAD+ <=> Acetyl-CoA + CO2 + NADH + H+ (R00209, EC 1.2.1.104). Catalysed by pyruvate dehydrogenase E1 component subunit alpha: pdhA; pyruvate dehydrogenase E1 component subunit beta: A6J80_12750; dihydrolipoyl dehydrogenase: lpdA; pyruvate dehydrogenase E2 component (dihydrolipoyllysine-residue acetyltransferase): A6J80_12745.
4. Enzyme N6-(dihydrolipoyl)lysine <=> Enzyme N6-(lipoyl)lysine. Reaction R07618 (lpdA), as in step 6 of module M00009.

[Further reactions]
Oxaloacetate => Phosphoenolpyruvate. ATP + Oxaloacetate <=> ADP + Phosphoenolpyruvate + CO2 (R00341, EC 4.1.1.49). Catalysed by phosphoenolpyruvate carboxykinase (ATP): A6J80_04805.
Pyruvate => Oxaloacetate. ATP + Pyruvate + HCO3- <=> ADP + Orthophosphate + Oxaloacetate (R00344, EC 6.4.1.1). Catalysed by pyruvate carboxylase: A6J80_05205.

[Compounds on the reference map, across all species]
Pyruvate; Acetyl-CoA; 2-Oxoglutarate; Oxaloacetate; Succinate; Thiamin diphosphate; Phosphoenolpyruvate; Succinyl-CoA; Fumarate; (S)-Malate; Citrate; Isocitrate; cis-Aconitate; 2-(alpha-Hydroxyethyl)thiamine diphosphate; Oxalosuccinate; 3-Carboxy-1-hydroxypropyl-ThPP; Enzyme N6-(lipoyl)lysine; Enzyme N6-(dihydrolipoyl)lysine; [Dihydrolipoyllysine-residue succinyltransferase] S-succinyldihydrolipoyllysine; [Dihydrolipoyllysine-residue acetyltransferase] S-acetyldihydrolipoyllysine

[Modules complete in this genome]
Citrate cycle, first carbon oxidation, oxaloacetate => 2-oxoglutarate (M00010)
Citrate cycle, second carbon oxidation, 2-oxoglutarate => oxaloacetate (M00011)
Gluconeogenesis, oxaloacetate => fructose-6P (M00003)
Citrate cycle (TCA cycle, Krebs cycle) (M00009)
Pyruvate oxidation, pyruvate => acetyl-CoA (M00307)

[Related pathways]
Glycolysis / Gluconeogenesis; Ascorbate and aldarate metabolism; Fatty acid biosynthesis; Fatty acid degradation; Oxidative phosphorylation; Arginine biosynthesis; Alanine, aspartate and glutamate metabolism; Valine, leucine and isoleucine degradation; Tyrosine metabolism; D-Amino acid metabolism; Glyoxylate and dicarboxylate metabolism
